One subsystem of AGORA2 Arcobacter butzleri ED 1, a genome-scale metabolic model of Arcobacter butzleri ED 1, version 2.01: 17 reactions and 22 genes.

- 3,4-Dihydroxypyridine + O-Acetyl-L-serine ⇌ 3-(3,4-Dihydroxypyridin-1-yl)-L-alanine + Acetate + 2 H+ in the cytosol. O3-Acetyl-L-serine acetate-lyase (adding 3,4-dihydroxypyridin-1-yl), encoded by ABED_RS10570 or WP_014468370.1.
- O-Acetyl-L-serine + Pyrazole ⇌ Acetate + beta-Pyrazol-1-ylalanine + H+ in the cytosol. O3-acetyl-L-serine:pyrazole 1-(2-amino-2-carboxyethyl)transferase, encoded by WP_012147798.1.
- L-aspartate + ATP → 4-Phospho-L-aspartate + ADP in the cytosol. aspartate kinase, irreversible, encoded by 944546.4.1135.peg.
- L-Aspartate 4-semialdehyde + NADP+ + phosphate ⇌ 4-Phospho-L-aspartate + H+ + NADPH in the cytosol. aspartate-semialdehyde dehydrogenase (EC 1.2.1.11), encoded by 944546.4.1626_2.peg. MetaNetX MNXR832.
- Choline + NAD+ → betaine aldehyde + H+ + NADH in the cytosol. choline dehydrogenase (EC 1.1.1.-, 1.1.1.1), encoded by WP_014468372.1 or ABED_RS03730. Rhea 33054; KEGG R08557; MetaNetX MNXR96697.
- O2 + D-proline → 1-pyrroline-2-carboxylate + Hydrogen peroxide + H+ in the cytosol. pro-D[c]:oxygen oxidoreductase (deaminating) (EC 1.4.3.3), encoded by WP_014468880.1. MetaNetX MNXR68756.
- S-Aminomethyldihydrolipoylprotein + 5,6,7,8-Tetrahydrofolate → Dihydrolipolprotein + 5,10-Methylenetetrahydrofolate + Ammonium in the cytosol. glycine cleavage complex (EC 2.1.2.10), encoded by ABED_RS11110 or WP_014469586.1. MetaNetX MNXR82977.
- Dihydrolipolprotein + NAD+ → H+ + Lipoylprotein + NADH in the cytosol. glycine-cleavage complex (EC 1.8.1.4), encoded by ABED_RS06990. MetaNetX MNXR2572.
- L-serine + 5,6,7,8-Tetrahydrofolate ⇌ Glycine + H2O + 5,10-Methylenetetrahydrofolate in the cytosol. Glycine Hydroxymethyltransferase, Reversible (EC 2.1.2.1), encoded by 944546.4.1369.peg or 944546.4.614.peg. Rhea 15484; KEGG R00945; MetaNetX MNXR100142.
- L-homoserine + NAD+ ⇌ L-Aspartate 4-semialdehyde + H+ + NADH in the cytosol. homoserine dehydrogenase (NADH) (EC 1.1.1.3), encoded by 944546.4.150.peg. MetaNetX MNXR3044.
- L-homoserine + NADP+ ⇌ L-Aspartate 4-semialdehyde + H+ + NADPH in the cytosol. homoserine dehydrogenase (NADPH) (EC 1.1.1.3), encoded by 944546.4.150.peg. MetaNetX MNXR3045.
- ATP + L-homoserine → ADP + H+ + O-phosphonato-L-homoserine(2-) in the cytosol. homoserine kinase (EC 2.7.1.39), encoded by 944546.4.1858_6.peg. Rhea 13988; KEGG R01771; MetaNetX MNXR100737.
- H2O + O-phosphonato-L-homoserine(2-) → phosphate + L-threonine in the cytosol. Threonine Synthase (EC 4.2.3.1), encoded by 944546.4.1884.peg or 944546.4.2126.peg. KEGG R01466; MetaNetX MNXR104846.
- L-threonine → 2-Oxobutanoate + Ammonium in the cytosol. L-Threonine Deaminase (EC 4.3.1.19), encoded by 944546.4.1846_1.peg. KEGG R00996; MetaNetX MNXR104714.
- 3-Phospho-D-glycerate + NAD+ ⇌ 3-phosphonatooxypyruvate(3-) + H+ + NADH in the cytosol. 3-Phospho-D-glycerateNAD+ 2-oxidoreductase (EC 1.1.1.95), encoded by 944546.4.1865.peg or 944546.4.260.peg. MetaNetX MNXR4184.
- 3-phosphonatooxypyruvate(3-) + L-glutamate → 2-Oxoglutarate + O-Phospho-L-serine in the cytosol. Phosphoserine Transaminase (EC 2.6.1.52), encoded by 944546.4.126_2.peg. Rhea 14332; KEGG R04173; MetaNetX MNXR103225.
- H2O + O-Phospho-L-serine → phosphate + L-serine in the cytosol. Phosphoserine Phosphatase (L-Serine) (EC 3.1.3.3), encoded by 944546.4.208_4.peg. Rhea 21211; KEGG R00582; MetaNetX MNXR103260.

Subsystem: Glycine, serine, alanine, and threonine metabolism